Organism: Anoxybacillus flavithermus WK1, genome GCF_000019045.1 (Bacilli); 3 of 4 orthologous groups of one pathway present.

- ProB, Glutamate 5-kinase (COG0263; EC 2.7.2.11): AFLV_RS06810 (WP_041638318.1, 372 aa)
- ProA, Gamma-glutamyl phosphate reductase (COG0014; EC 1.2.1.41): AFLV_RS06805 (WP_012574892.1, 413 aa)
- ProC, Pyrroline-5-carboxylate reductase (COG0345; EC 1.5.1.2): AFLV_RS04495 (WP_012574490.1, 276 aa), AFLV_RS05305 (WP_012574631.1, 273 aa)
Not found in this genome: OCDMu (COG2423)

Pathway or system: Proline biosynthesis.
